Fatty acid activation in Desulfosporosinus acididurans M1
Subsystem of EMBL GEMs Desulfosporosinus acididurans M1, a genome-scale metabolic model of Desulfosporosinus acididurans M1. It holds 3 reactions and 2 genes.
The model file names no subsystems; reactions are grouped by the subsystem or pathway that their identifiers have in BiGG, VMH, KEGG or MetaCyc, so a group may be only a fragment of its pathway.

1. Fatty acid  CoA ligase  hexadecanoate, EC 6.2.1.3
   ATP + CoA + Hexadecanoate (n-C16:0) -> AMP + Palmitoyl-CoA (n-C16:0CoA) + Diphosphate  (cytosol)
   Genes: WP_047809792.1 or WP_047810491.1

2. Fatty acid  CoA ligase  hexadecenoate
   ATP + CoA + Hexadecenoate (n-C16:1) -> AMP + Hexadecenoyl-CoA (n-C16:1CoA) + Diphosphate  (cytosol)
   Genes: WP_047809792.1 or WP_047810491.1

3. Fatty acid  CoA ligase  octadecenoate
   ATP + CoA + Octadecenoate (n-C18:1) -> AMP + Octadecenoyl-CoA (n-C18:1CoA) + Diphosphate  (cytosol)
   Genes: WP_047809792.1 or WP_047810491.1